# beta-ureidopropionase deficiency pathway

Organism: Rattus rattus
Source: Rat Genome Database Pathway Ontology annotations
Evidence codes: ISO sequence orthology

A rare, autosomal recessive inborn metabolic disease caused by alterations in pyrimidine metabolic pathway.

Genes annotated directly: ISO from SMPDB (24):
Dpys, Cda, Dhodh, Tk1, Ak3, Rrm2, Uckl1, Dut, Upb1, Upp2, Umps, Tymp, Ctps1, Rrm2b, Cmpk2, Itpa, Dpyd, Nt5c2, Cad, Nme6, Tyms, Cant1, Gda, Dctd

Identifier: PW:0001603
Parent terms: is a brain disease pathway; is a inborn error of metabolism pathway; is a movement disorder pathway
